A KEGG organism pathway
Organism: Odobenus rosmarus divergens (Pacific walrus) (Eukaryotes > Animals > Mammals > Carnivora)
Genes are placed on KEGG's reference pathway by orthology. The organism may not use every step.

[Interactions and regulation (reference wiring, genes placed by orthology)]
* CDH1 activates CTNNB1.
* CTNNB1 is linked to CTNNA1/CTNNA2 and ARHGAP10 (relation type not given).
* ARHGAP10 activates ACTB.
* CBL ubiquitinates MET.
* MET phosphorylates GAB1.
* GAB1 activates PIK3R1 group (PIK3R1, PIK3R2, PIK3R3, PIK3CA, PIK3CB, PIK3CD) and CRKL/CRK.
* PIK3R1 group activates CDC42.
* CDC42 activates WASL.
* WASL activates ACTR2 group (ACTR2, ACTR3B, ACTR3, ARPC5L, ARPC5, ARPC4, ARPC3, ARPC1B, ARPC1A, ARPC2, 101366585 [ARPC5], 101365594 [ARPC3]).
* ACTR2 group activates ACTB.
* CRKL/CRK activates DOCK1.
* DOCK1 activates RAC1/101366544 [RAC1].
* RAC1/101366544 [RAC1] activates WASF1/WASF2.
* WASF1/WASF2 activates ACTR2 group.
* SRC activates HCLS1/CTTN and PTK2.
* HCLS1/CTTN activates DNM1/DNM3/DNM2.
* PTK2 activates BCAR1.
* BCAR1 phosphorylates PXN.
* PXN activates ACTB.
* FN1 activates ITGA5/ITGB1.
* ITGA5/ITGB1 activates ILK/101375473 [ILK].
* ILK/101375473 [ILK] phosphorylates PXN.
* ARHGEF26 activates RHOG.
* RHOG activates ELMO1/ELMO2/ELMO3.
* ELMO1/ELMO2/ELMO3 activates DOCK1.
* RHOA activates ACTB.
* VCL activates ACTB.

[Genes]
* PIK3CA (101370689): phosphatidylinositol 4,5-bisphosphate 3-kinase catalytic subunit alpha isoform [K00922; EC 2.7.1.153]
* PIK3CB (101385241): phosphatidylinositol 4,5-bisphosphate 3-kinase catalytic subunit beta isoform isoform X1 [K00922; EC 2.7.1.153]
* PIK3CD (101385267): phosphatidylinositol 4,5-bisphosphate 3-kinase catalytic subunit delta isoform [K00922; EC 2.7.1.153]
* DNM1 (101364734): dynamin-1 isoform X1 [K01528; EC 3.6.5.5]
* DNM3 (101382196): dynamin-3 [K01528; EC 3.6.5.5]
* CTNNB1 (101378737): catenin beta-1 isoform X1 [K02105]
* PIK3R1 (101370100): phosphatidylinositol 3-kinase regulatory subunit alpha isoform X1 [K02649]
* PIK3R2 (101371800): phosphatidylinositol 3-kinase regulatory subunit beta [K02649]
* PIK3R3 (101374787): phosphatidylinositol 3-kinase regulatory subunit gamma [K02649]
* 101366544: LOW QUALITY PROTEIN: ras-related C3 botulinum toxin substrate 1-like [K04392]
* RAC1 (101378519): ras-related C3 botulinum toxin substrate 1 isoform X1 [K04392]
* CDC42 (101364638): cell division control protein 42 homolog isoform X1 [K04393]
* CRKL (101369015): crk-like protein [K04438]
* CRK (101384062): adapter molecule crk isoform X1 [K04438]
* RHOA (101383468): transforming protein RhoA isoform X1 [K04513]
* CLTA (101364436): clathrin light chain A isoform X1 [K04644]
* 101381905: clathrin light chain A-like isoform X1 [K04644]
* CLTB (101385198): clathrin light chain B isoform X1 [K04645]
* CLTC (101362520): clathrin heavy chain 1 isoform X3 [K04646]
* CLTCL1 (101383357): clathrin heavy chain 2 [K04646]
* CBL (101377544): E3 ubiquitin-protein ligase CBL [K04707; EC 2.3.2.27]
* MET (101365730): hepatocyte growth factor receptor [K05099; EC 2.7.10.1]
* CDH1 (101375608): cadherin-1 [K05689]
* CTNNA1 (101363402): catenin alpha-1 isoform X2 [K05691]
* CTNNA2 (101372726): catenin alpha-2 isoform X2 [K05691]
* ACTB (101375328): actin, cytoplasmic 1 isoform X2 [K05692]
* VCL (101370048): vinculin isoform X1 [K05700]
* SRC (101368668): proto-oncogene tyrosine-protein kinase Src [K05704; EC 2.7.10.2]
* FN1 (101365197): fibronectin isoform X1 [K05717]
* ITGB1 (101385291): integrin beta-1 isoform X1 [K05719]
* PTK2 (101371010): focal adhesion kinase 1 isoform X1 [K05725; EC 2.7.10.2]
* BCAR1 (101364349): breast cancer anti-estrogen resistance protein 1 isoform X1 [K05726]
* WASF2 (101367711): wiskott-Aldrich syndrome protein family member 2 [K05748]
* WASF1 (101381480): wiskott-Aldrich syndrome protein family member 1 isoform X1 [K05753]
* 101366585: LOW QUALITY PROTEIN: actin-related protein 2/3 complex subunit 5-like protein [K05754]
* ARPC5L (101371741): LOW QUALITY PROTEIN: actin-related protein 2/3 complex subunit 5-like protein [K05754]
* ARPC5 (101386265): actin-related protein 2/3 complex subunit 5 isoform X2 [K05754]
* ARPC4 (105757069): actin-related protein 2/3 complex subunit 4 isoform X1 [K05755]
* ARPC3 (101364561): actin-related protein 2/3 complex subunit 3 [K05756]
* 101365594: actin-related protein 2/3 complex subunit 3-like [K05756]
* ARPC1B (101371053): actin-related protein 2/3 complex subunit 1B [K05757]
* ARPC1A (101385551): actin-related protein 2/3 complex subunit 1A isoform X1 [K05757]
* ARPC2 (101369225): actin-related protein 2/3 complex subunit 2 [K05758]
* PXN (101369700): paxillin [K05760]
* HCLS1 (101364041): hematopoietic lineage cell-specific protein [K06106]
* CTTN (101369175): src substrate cortactin [K06106]
* ILK (101363175): integrin-linked protein kinase isoform X1 [K06272; EC 2.7.11.1]
* 101375473: LOW QUALITY PROTEIN: uncharacterized protein LOC101375473 [K06272; EC 2.7.11.1]
* CAV1 (101366038): caveolin-1 isoform X1 [K06278]
* SHC1 (101373821): SHC-transforming protein 1 isoform X2 [K06279]
* ITGA5 (101380023): integrin alpha-5 [K06484]
* RHOG (101385131): rho-related GTP-binding protein RhoG [K07863]
* GAB1 (101380995): GRB2-associated-binding protein 1 [K09593]
* ELMO1 (101376981): engulfment and cell motility protein 1 isoform X2 [K12366]
* CAV2 (101366509): caveolin-2 [K12958]
* CAV3 (101367308): caveolin-3 [K12959]
* DOCK1 (101364900): dedicator of cytokinesis protein 1 isoform X2 [K13708]
* MAD2L2 (101366241): mitotic spindle assembly checkpoint protein MAD2B [K13728]
* ARHGAP10 (101386687): Rho GTPase-activating protein 10 [K13736]
* SEPTIN1 (101369199): septin-1 [K13737]
* CD2AP (101378664): CD2-associated protein [K13738]
* ARHGEF26 (101371110): Rho guanine nucleotide exchange factor 26 [K13744]
* SEPTIN9 (101369679): septin-9 isoform X2 [K16938]
* SEPTIN12 (101371205): septin-12 isoform X1 [K16938]
* 101381443: neuronal-specific septin-3 isoform X2 [K16938]
* SEPTIN6 (101367766): septin-6 isoform X2 [K16939]
* SEPTIN11 (101375581): septin-11 isoform X1 [K16939]
* SEPTIN8 (101385417): septin-8 isoform X1 [K16939]
* SEPTIN2 (101363376): septin-2 [K16942]
* ACTR2 (101382123): actin-related protein 2 isoform X1 [K17260]
* SHC2 (101384118): SHC-transforming protein 2 [K17447]
* SHC3 (101375500): SHC-transforming protein 3 [K17448]
* SHC4 (101375729): SHC-transforming protein 4 [K17449]
* ACTR3B (101366512): actin-related protein 3B isoform X1 [K18584]
* ACTR3 (101367986): actin-related protein 3 isoform X1 [K18584]
* ELMO2 (101382452): engulfment and cell motility protein 2 [K18985]
* ELMO3 (101365751): engulfment and cell motility protein 3 [K19241]
* DNM2 (101381055): dynamin-2 isoform X3 [K23484; EC 3.6.5.5]
* WASL (101364407): neural Wiskott-Aldrich syndrome protein isoform X2 [K23612]

Name of this pathway: Bacterial invasion of epithelial cells - Odobenus rosmarus divergens (Pacific walrus)
KEGG pathway oro05100
Class: Human Diseases > Infectious disease: bacterial
